Ikbkg
Organism: Mus musculus (translated from human by orthology)
Identifier: O88522
Protein name: NF-kappa-B essential modulator

Regulation collected from pathway and interaction resources:
- Ikbkb inhibits Ikbkg [BioGRID, Cui2007, DIP, HINT, HPRD, HPRD-phos, InnateDB, IntAct, Lit-BM-17, Macrophage, NetPath, PhosphoNetworks, PhosphoPoint, PhosphoSite, REACH, RLIMS-P, SIGNOR, SPIKE, Sparser, Wang, dbPTM, iPTMnet, phosphoELM; PMID 18266324, 19365808, 20167598, 23506214, 24240172, 25979343, 27426725, 35339487, 38131452, 14743216, 18462684, 19666608, 19706536, 20368414, 21423167, 10968790, 10980203, 11583588, 12133833, 12351658, 12612076, 15184390, 15749833, 15802604, 16126728, 16129692, 16319058, 16603398, 16938294, 17000764, 17568778, 17977820, 18037881, 18266467, 19422324, 19820708, 20098747, 20434986, 21903422, 23104095, 23986494, 24266532, 24618592, 25286246, 25400026, 25852190, 26496610, 29111346, 30561431, 33961781, 35271311, 9751060, 12657630, 18691976, 24369075, 20211142, 11971901, 11057907, 11864612, 11971985, 12459277, 12486103, 16497931, 16547522, 16611882, 16906147, 17363973, 17693255, 18207244, 18450452, 18583959, 18949366, 19656241, 19815509, 19959994, 20932476, 21455180, 21803029, 22099304, 22605335, 22990857, 23131831, 24469399, 25304104, 27929056, 10837071, 11865184, 15214841, 15218526, 15836773, 16285893, 16970925, 17072322, 17561400, 12709429, 20200955, 21640763, 20345847, 31932854, 17145710]
- Chuk acts on Ikbkg [BioGRID, Cui2007, DIP, HINT, HPRD, InnateDB, IntAct, KEGG, Macrophage, NetPath, PhosphoPoint, SPIKE, Wang; PMID 11877453, 17244613, 21703539, 14743216, 19666608, 20368414, 10968790, 10980203, 12486103, 12612076, 15184390, 15749833, 16126728, 16319058, 16497931, 16583354, 16938294, 17000764, 17363973, 17568778, 17702576, 18266467, 20098747, 20434986, 21903422, 22547678, 23986494, 24618592, 25355947, 26496610, 30561431, 32707033, 33961781, 35271311, 9751060, 12459277, 24369075, 10837071, 11865184, 15214841, 15218526, 15836773, 16285893, 16970925, 17072322, 17561400, 11864612, 12709429, 21640763, 17145710]
- Map3k7 (Mitogen-activated protein kinase kinase kinase 7) activates (majority of sources) or inhibits Ikbkg [ACSN, BioGRID, HINT, InnateDB, Macrophage, NetPath, REACH, Reactome, SIGNOR, SPIKE, Sparser, TCRcuration, Wang; PMID 19531477, 17363973, 23986494, 18180283, 15836773, 20038579, 24911653, 16301747, 10391247, 10702308, 11280761, 11325957, 11460167, 11477091, 12620219, 14514672, 14633987, 14660645, 15082531, 15125833, 15327770, 16356855, 16603398, 16799562, 17047224, 17301840, 17363905, 17496917, 18079694, 18223652, 18264787, 18641653, 19161412, 19909372, 20164171, 20300203, 21041997, 21133840, 21232017, 22941947, 23109003, 23681101, 24403530, 24699077, 24958845, 26192618, 29145629, 9744859]
- Atm (Serine-protein kinase ATM) activates (majority of sources) or inhibits Ikbkg [BioGRID, DOMINO, HINT, InnateDB, Macrophage, PhosphoPoint, PhosphoSite, REACH, SIGNOR, SPIKE, Sparser, dbPTM, iPTMnet, phosphoELM; PMID 19079347, 18583959, 16497931, 16965765, 17967430, 19917246, 20188669, 20932475, 20932476, 21490922, 21872579, 22435563, 23063077, 24957606, 25688671, 27486774, 28626800, 29642643, 32201398]
- Traf6 (TNF receptor-associated factor 6) inhibits Ikbkg [HINT, InnateDB, KEGG, Macrophage, Wang; PMID 15125833, 17135271, 18180283, 18617513, 20529958, 23986494, 25548215, 27695001, 11057907, 12867425, 14695475, 15620648, 17562858, 17728323, 17947236]
- Cyld (Ubiquitin carboxyl-terminal hydrolase CYLD) inhibits Ikbkg [BioGRID, HINT, HPRD, InnateDB, Lit-BM-17, SPIKE, Wang; PMID 12917689, 12917690, 16627981, 12917691, 15341735, 15870263, 30561431, 31366726, 34610306, 21988832, 22990857, 26802121, 20932475]
- Rnf31 (E3 ubiquitin-protein ligase RNF31) activates Ikbkg [HINT, IntAct, SIGNOR; PMID 19675569, 21455180, 21811235, 23032186, 23986494, 24469399, 30561431, 33215740, 34755089, 35851409, 36192478, 36720498]
- Ripk2 (Receptor-interacting serine/threonine-protein kinase 2) activates Ikbkg [HINT, HPRD, InnateDB, KEGG, Macrophage, PhosphoPoint, SPIKE, Wang; PMID 10880512, 18079694, 21552281, 10329646, 11087742, 11463746, 15620648, 17947236, 17965022, 16189514]
- Tank (TRAF family member-associated NF-kappa-B activator) activates Ikbkg [HINT, HPRD, InnateDB, IntAct, Lit-BM-17, SPIKE, Wang; PMID 12133833, 19854139, 21419663, 30561431, 33961781, 17468758, 21988832, 20484576, 25861989, 16189514]
- Card11 (Caspase recruitment domain-containing protein 11) acts on Ikbkg [HINT, HPRD, NetPath, Reactome, SPIKE, TCRcuration; PMID 15184390, 17363905, 16301747, 19118383, 16356855, 18223652, 19909372, 23109003, 29145629]
- Tbk1 (Serine/threonine-protein kinase TBK1) acts on Ikbkg [HINT, HPRD, InnateDB, IntAct, Lit-BM-17, NetPath, PhosphoPoint, SPIKE, Wang; PMID 12133833, 14743216, 20098747, 30561431, 33961781, 21903422, 23028469, 26611359, 17145710]
- Tnfaip3 (Tumor necrosis factor alpha-induced protein 3) inhibits Ikbkg [BioGRID, DOMINO, HINT, HPRD, IntAct, KEGG-MEDICUS, Lit-BM-17, NetPath, SPIKE, Wang; PMID 31585000, 11389905, 10755617, 22099304, 23032186, 30561431, 21988832, 26802121, 20932475]
- Ube2n (Ubiquitin-conjugating enzyme E2 N) acts on Ikbkg [Macrophage; PMID 11057907, 12867425, 14695475, 15125833, 15620648, 17562858, 17728323, 17947236]
- Gsk3b (Glycogen synthase kinase-3 beta) inhibits Ikbkg [HPRD, Lit-BM-17, NetworKIN, PhosphoPoint, PhosphoSite, RLIMS-P, SIGNOR; PMID 12808104, 17570479, 25241761, 27929056, 12657630, 17977820, 31932854]
- Irak1 (Interleukin-1 receptor-associated kinase 1) activates Ikbkg [HINT, HPRD, InnateDB, Wang; PMID 11583588, 17997719, 18180283, 18347055, 21220427, 23104095, 23986494]
- Ube2v1 (Ubiquitin-conjugating enzyme E2 variant 1) acts on Ikbkg [Macrophage; PMID 11057907, 12867425, 14695475, 15125833, 15620648, 17728323, 17947236]
- Bcl10 (B-cell lymphoma/leukemia 10) activates Ikbkg [BioGRID, HINT, HPRD, InnateDB, IntAct, SIGNOR, SPIKE, Wang; PMID 19897484, 14695475, 15184390, 17363905, 18287044, 27070702]
- Birc2 (Baculoviral IAP repeat-containing protein 2) activates Ikbkg [HINT, HPRD, InnateDB, NetPath, SPIKE; PMID 12867425, 22990857, 23524849, 30561431, 19223549, 20301198]
- Map3k14 (Mitogen-activated protein kinase kinase kinase 14) activates Ikbkg [BioGRID, HINT, HPRD, InnateDB, IntAct, NetPath, PhosphoPoint, SPIKE, Wang; PMID 9927690, 14743216, 30833792, 32707033, 33961781, 16189514]
- Tnip1 activates Ikbkg [BioGRID, HINT, IntAct, Lit-BM-17, SPIKE; PMID 20010814, 30561431, 21988832, 18212736, 16684768]
- Parp1 acts on Ikbkg [HINT, REACH, SPIKE; PMID 14743216, 25735744, 21135871, 17145710]
- Akt1 (RAC-alpha serine/threonine-protein kinase) activates (majority of sources) or inhibits Ikbkg [BioGRID, Cui2007, InnateDB, Lit-BM-17, NetPath, Wang; PMID 20837477, 20098747, 17660512]
- Fadd (FAS-associated death domain protein) activates Ikbkg [HINT, HPRD, Wang; PMID 21458669, 30561431, 16227629]
- Nfkb1 (Nuclear factor NF-kappa-B p105 subunit) activates Ikbkg [Cui2007, HINT, HPRD, NetPath, SPIKE, Wang; PMID 14743216, 15043934, 35271311]
- Pias4 (E3 SUMO-protein ligase PIAS4) activates Ikbkg [SPIKE; PMID 19917246, 20301198, 20932475]
- Prkdc (DNA-dependent protein kinase catalytic subunit) inhibits Ikbkg [HINT, PhosphoPoint, PhosphoSite, SIGNOR, SPIKE, Sparser; PMID 14743216, 31932854, 17145710]
- Src (Proto-oncogene tyrosine-protein kinase Src) inhibits Ikbkg [HPRD, PhosphoPoint, PhosphoSite, REACH, SIGNOR, SPIKE, iPTMnet; PMID 15749833, 23131831, 17145710]
- Tab2 (TGF-beta-activated kinase 1 and MAP3K7-binding protein 2) activates Ikbkg [HINT, Lit-BM-17, Wang; PMID 23986494, 17626013, 21988832]
- Tnf (Tumor necrosis factor) activates Ikbkg [HINT, IntAct, Wang; PMID 23032186, 23104095, 30561431]
- Tnfrsf1a (Tumor necrosis factor receptor superfamily member 1A) activates Ikbkg [HINT, HPRD, InnateDB, NetPath, SPIKE, Wang; PMID 10755617, 30561431, 16189514]
- Atr inhibits Ikbkg [SPIKE; PMID 18583959, 21872579]
- Fgr (Tyrosine-protein kinase Fgr) inhibits Ikbkg [InnateDB, PhosphoSite, REACH, SIGNOR; PMID 20098747, 23131831]
- Flna activates Ikbkg [SPIKE, Wang; PMID 14743216, 17145710]
- Map3k3 (Mitogen-activated protein kinase kinase kinase 3) activates Ikbkg [PhosphoPoint, SPIKE, Wang; PMID 14743216, 17145710]
- Pidd1 (p53-induced death domain-containing protein 1) activates Ikbkg [Macrophage, SPIKE; PMID 16360037, 16965765]
- Tab1 (TGF-beta-activated kinase 1 and MAP3K7-binding protein 1) activates Ikbkg [HINT, Wang; PMID 23986494, 30561431]
- Tab3 (TGF-beta-activated kinase 1 and MAP3K7-binding protein 3) activates Ikbkg [HINT, InnateDB, Wang; PMID 15327770, 23986494]
- Tradd (Tumor necrosis factor receptor type 1-associated DEATH domain protein) activates Ikbkg [HINT, InnateDB, Wang; PMID 17702576, 30561431]
- Trim28 (Transcription intermediary factor 1-beta) acts on Ikbkg [PhosphoPoint, SPIKE; PMID 14743216, 17145710]
- Casp8 (Caspase-8) activates Ikbkg [HPRD, Wang; PMID 16227629]
- Egln3 inhibits Ikbkg [SIGNOR; PMID 23732909]
- Fas (Tumor necrosis factor receptor superfamily member 6) activates Ikbkg [SPIKE, Wang; PMID 14743216]
- Fyn (Tyrosine-protein kinase Fyn) inhibits Ikbkg [PhosphoSite, REACH, SIGNOR; PMID 23131831]
- Ikbke (Inhibitor of nuclear factor kappa-B kinase subunit epsilon) acts on Ikbkg [InnateDB, Wang, iPTMnet; PMID 17468758]
- Lyn (Tyrosine-protein kinase Lyn) inhibits Ikbkg [PhosphoSite, REACH, SIGNOR; PMID 23131831]
- Map3k2 activates Ikbkg [InnateDB, Wang; PMID 20098747]
- Map4k4 activates Ikbkg [SPIKE, Wang; PMID 14743216]
- Prkcb (Protein kinase C beta type) inhibits Ikbkg [Lit-BM-17, Wang; PMID 20098747]
- Prkcq (Protein kinase C theta type) activates Ikbkg [HPRD, PhosphoPoint, Wang; PMID 15802604]
- Prkn (E3 ubiquitin-protein ligase parkin) activates Ikbkg [SPIKE; PMID 20301198]
- Rpain (RPA-interacting protein) activates Ikbkg [KEGG, SPIKE; PMID 14653779]
- Rusc1 (AP-4 complex accessory subunit RUSC1) activates Ikbkg [InnateDB, SIGNOR; PMID 19365808]
- Sqstm1 (Sequestosome-1) activates Ikbkg [InnateDB, SPIKE, Wang; PMID 16874300]
- Signalling regulators without a cited paper, each activates Ikbkg: Agfg1, Cck, Dcaf1 [KEGG]; Akt3, Azi2, Faslg, Hmgb1, Irak2, Ly96, Map3k1, Map3k4, Map3k5, Map3k6, Map3k8, Myd88, Ngf, Ngfr, Nod2, Pdpk1, Prkce, Prkci, Prkcz, Rps6ka1, Tbkbp1, Tirap, Tlr1, Tlr2, Tlr4, Tlr6, Tnfrsf10b, Tnfsf10, Traf2 [Wang]; Irak4 [KEGG, Wang]
- Signalling regulators without a cited paper, each inhibits Ikbkg: Gab2, Ntrk1, Pbp2, Pebp1 [Wang]; Otulin [KEGG-MEDICUS]
- Ctnnb1 (Catenin beta-1) induces transcription of Ikbkg [TFactS; PMID 15473860]
- E2f4 (Transcription factor E2F4) represses transcription of Ikbkg [ARACNe-GTEx, ORegAnno, PAZAR, DoRothEA confidence A; PMID 22951020]
- Phosphorylation at Ser17 by Gsk3b [PhosphoSite]
- Phosphorylation at Ser31 by Ikbkb [HPRD, KEA, PhosphoSite, REACH, SIGNOR, Sparser, dbPTM, phosphoELM; PMID 12657630, 20345847]; Gsk3b [KEA, PhosphoSite; PMID 17570479]
- Phosphorylation at Ser43 by Ikbkb [HPRD, KEA, PhosphoNetworks, PhosphoSite, REACH, SIGNOR, Sparser, dbPTM, phosphoELM; PMID 12657630, 17977820, 20345847, 31932854]; Ikbkb [SIGNOR; PMID 12657630, 17977820]; Prkdc [PhosphoSite, SIGNOR, Sparser; PMID 31932854]; Chuk [SIGNOR; PMID 17977820]; Ikbkg [SIGNOR; PMID 17977820]; Gsk3b [PhosphoSite]
- Phosphorylation at Ser68 by Ikbkb [PhosphoSite, SIGNOR; PMID 17977820]; Ikbkb [SIGNOR; PMID 17977820]; Chuk [SIGNOR; PMID 17977820]; Ikbkg [SIGNOR; PMID 17977820]
- Phosphorylation at Ser85 by Atm [KEA, PhosphoSite, REACH, SIGNOR, Sparser, dbPTM, phosphoELM; PMID 16497931, 17967430, 19917246, 20188669, 20932475, 20932476, 21490922, 21872579, 22435563, 23063077, 24957606, 25688671, 27486774, 28626800, 29642643, 32201398]; Chuk [REACH, SIGNOR; PMID 18201555, 17977820]; Ikbkg [REACH, SIGNOR; PMID 18201555, 17977820]; Ikbkb [PhosphoSite, SIGNOR; PMID 17977820]; Ikbkb [SIGNOR; PMID 17977820]
- Phosphorylation at Ser369 by Ikbkb [HPRD, KEA, PhosphoSite, REACH, RLIMS-P, SIGNOR, Sparser, dbPTM, phosphoELM; PMID 12657630, 18691976, 11971901, 20345847]; Chuk [SIGNOR; PMID 12657630]; Ikbkg [SIGNOR; PMID 12657630]
- Binding partners, no direction known: 1600014C10Rik [InnateDB, Lit-BM-17; PMID 20098747]; Actg1 [HINT, SPIKE; PMID 14743216, 30561431]; Ammecr1l [InnateDB, Lit-BM-17; PMID 20098747]; Arglu1 [InnateDB, Lit-BM-17; PMID 20098747]; Arpp19 [InnateDB, Lit-BM-17; PMID 20098747]; Atg16l1 [InnateDB, SPIKE; PMID 14743216, 17145710]; Brme1 [InnateDB, Lit-BM-17; PMID 20098747]; Calb1 [InnateDB, IntAct, Lit-BM-17; PMID 20098747]; Card10 [HPRD, InnateDB, Lit-BM-17; PMID 15184390]; Cdc37 [HINT, HPRD, InnateDB, IntAct, Macrophage, NetPath, SPIKE, Wang; PMID 11864612, 14743216, 24618592, 26496610, 33961781, 16970925, 17072322, 17145710]; Cdk2 [InnateDB, IntAct, Lit-BM-17; PMID 20098747]; Cetn3 [InnateDB, Lit-BM-17; PMID 20098747]; Cnot7 [InnateDB, Lit-BM-17; PMID 20098747]; Cops3 [HPRD, Lit-BM-17, NetPath, SPIKE; PMID 11418127, 16189514]; Crebbp [HPRD, InnateDB, Lit-BM-17, SPIKE; PMID 14597638, 17145710]; Cuedc1 [InnateDB, Lit-BM-17; PMID 20098747]; Ddx19b [InnateDB, Lit-BM-17; PMID 20098747]; Dync1li1 [InnateDB, Lit-BM-17; PMID 20026645]; Egfr [HINT, Lit-BM-17; PMID 24658140, 25402006]; Epas1 [HINT, SPIKE; PMID 15653678, 26500060]; Epha4 [InnateDB, Lit-BM-17; PMID 20098747]; Flt3 [InnateDB, Lit-BM-17; PMID 20098747]; Flt4 [InnateDB, Lit-BM-17; PMID 20098747]; Frmd8 [InnateDB, Lit-BM-17; PMID 20098747]; Gadd45g [InnateDB, Lit-BM-17; PMID 20098747]; Gadd45gip1 [InnateDB, Lit-BM-17; PMID 20098747]; Gemin2 [InnateDB, Lit-BM-17; PMID 20098747]; Git2 [InnateDB, IntAct, Lit-BM-17; PMID 21988832]; Grk4 [InnateDB, Lit-BM-17; PMID 20098747]; H1-0 [InnateDB, Lit-BM-17; PMID 20098747]
- Binding partners, no direction known: Hsp90aa1 [HINT, HPRD, InnateDB, IntAct, Macrophage, NetPath, SPIKE, Wang; PMID 11864612, 14743216, 33961781, 16970925, 17072322, 16189514]; Hsp90ab1 [HINT, HPRD, InnateDB, IntAct, NetPath, SPIKE, Wang; PMID 14743216, 24618592, 26496610, 33961781, 17145710]; Hspa1a [HPRD, InnateDB, SPIKE; PMID 11877453, 14743216, 16713569]; Hspa1b [HPRD, InnateDB, SPIKE; PMID 11877453, 14743216, 16713569]; Ikbkg [DIP, HINT, HPRD, InnateDB, IntAct, Lit-BM-17, NetPath; PMID 18462684, 12435599, 12612076, 14743216, 17000764, 17030804, 18538660, 19185524, 19422324, 24266532, 29111346, 30561431, 30814588, 32726587, 35851409, 15870263, 16603398, 16818647, 18617513, 20211142, 21988832, 16611882, 21803029, 23131831, 26802121, 11418127, 14754897, 16301747, 17184772]; Itk [InnateDB, Lit-BM-17; PMID 20098747]; Jak3 [InnateDB, Lit-BM-17; PMID 20098747]; Krt18 [InnateDB, Lit-BM-17; PMID 21988832]; Krt8 [HINT, InnateDB, Lit-BM-17; PMID 20098747, 21988832]; Lck [InnateDB, Lit-BM-17; PMID 20098747]; Lmcd1 [InnateDB, Lit-BM-17; PMID 20098747]; Lpxn [InnateDB, Lit-BM-17; PMID 20098747]; Luc7l2 [InnateDB, Lit-BM-17; PMID 20098747]; Lzic [InnateDB, Lit-BM-17; PMID 20098747]; Malt1 [BioGRID, HINT, IntAct, SPIKE; PMID 19494296, 17948050, 18931663, 27070702]; Mcm10 [InnateDB, Lit-BM-17; PMID 20098747]; Mcm7 [HINT, InnateDB, IntAct, Lit-BM-17, SPIKE; PMID 14743216, 20098747, 17145710]; Mzt2 [InnateDB, Lit-BM-17; PMID 20098747]; Nap1l5 [InnateDB, Lit-BM-17; PMID 20098747]; Ncoa3 [HPRD, InnateDB, SPIKE; PMID 11971985, 17145710]; Necab3 [InnateDB, Lit-BM-17; PMID 20098747]; Nfkb2 [HPRD, NetPath, SPIKE, Wang; PMID 14743216, 17145710]; Nhp2 [InnateDB, Lit-BM-17; PMID 20098747]; Nrarp [InnateDB, Lit-BM-17; PMID 20098747]; Nrbf2 [InnateDB, Lit-BM-17; PMID 20098747]; Ntmt1 [InnateDB, Lit-BM-17; PMID 20098747]; Odam [InnateDB, Lit-BM-17; PMID 20098747]; Pdcl [InnateDB, Lit-BM-17; PMID 20098747]; Phf7 [InnateDB, Lit-BM-17; PMID 20098747]; Pim2 [InnateDB, Lit-BM-17; PMID 20098747]
- Binding partners, no direction known: Plekhj1 [InnateDB, Lit-BM-17; PMID 20098747]; Pnma8a [InnateDB, Lit-BM-17; PMID 20098747]; Ppm1b [HPRD, InnateDB, SPIKE; PMID 14585847, 16189514]; Ppp2ca [HINT, IntAct; PMID 16126728, 16129692]; Prkd3 [InnateDB, Lit-BM-17; PMID 20098747]; Psma3 [InnateDB, Lit-BM-17; PMID 20098747]; Rbck1 [HINT, InnateDB, IntAct, Lit-BM-17; PMID 19675569, 20098747, 21455180, 21709223, 21811235, 23032186, 23986494, 23732909, 27893701]; Rbm34 [InnateDB, Lit-BM-17; PMID 20098747]; Ret [InnateDB, Lit-BM-17; PMID 20098747]; Rnf11 [HPRD, SPIKE; PMID 15231748, 16189514]; Rnf7 [InnateDB, Lit-BM-17; PMID 20098747]; Rnf7l [InnateDB, Lit-BM-17; PMID 20098747]; Rpap3 [BioGRID, InnateDB, Lit-BM-17; PMID 21184742, 20098747]; Rps27a [DIP, SPIKE; PMID 17101977, 19675569, 21455180, 21455181, 14743216]; Sclt1 [InnateDB, Lit-BM-17; PMID 20098747]; Senp2 [HINT, InnateDB, Lit-BM-17; PMID 20098747, 21777808]; Sgk1 [InnateDB, Lit-BM-17; PMID 20098747]; Sharpin [HINT, InnateDB, IntAct; PMID 21455180, 21709223, 23032186, 23986494, 30561431]; Shtn1 [InnateDB, Lit-BM-17; PMID 20098747]; Snw1 [BioGRID, HuRI, IntAct; PMID 32805409, 20211142, 32296183]; Srpk1 [InnateDB, Lit-BM-17; PMID 20098747]; Stk25 [InnateDB, Lit-BM-17; PMID 20098747]; Syt1 [InnateDB, IntAct, Lit-BM-17; PMID 20098747]; Tbc1d7 [InnateDB, Lit-BM-17; PMID 20098747]; Tceanc [InnateDB, Lit-BM-17; PMID 20098747]; Tcp11 [InnateDB, Lit-BM-17; PMID 20098747]; Tcp11l1 [InnateDB, Lit-BM-17; PMID 20098747]; Tek [InnateDB, Lit-BM-17; PMID 20098747]; Tma16 [InnateDB, Lit-BM-17; PMID 20098747]; Tnip2 [HINT, HPRD, InnateDB, IntAct, Lit-BM-17, SPIKE; PMID 14653779, 30561431, 21988832]
- Binding partners, no direction known: Tpt1 [InnateDB, Lit-BM-17; PMID 20098747]; Traf1 [NetPath, Wang; PMID 12709429]; Traf3ip2 [BioGRID, HPRD, SPIKE; PMID 10962024, 10962033, 16189514]; Trim14 [BioGRID, InnateDB; PMID 31070748, 24379373]; Trim41 [InnateDB, Lit-BM-17; PMID 20098747]; Trpc4ap [HPRD, InnateDB, SPIKE; PMID 14585990, 16189514]; Tslp [InnateDB, Lit-BM-17; PMID 20098747]; Ttyh2 [InnateDB, Lit-BM-17; PMID 20098747]; Txlna [HPRD, InnateDB, NetPath, SPIKE, Wang; PMID 14743216, 17145710]; Tyro3 [InnateDB, Lit-BM-17; PMID 20098747]; Uba52 [DIP, HINT; PMID 17101977, 19675569, 21455180, 21455181]; Ubb [DIP, HPRD, SPIKE; PMID 17101977, 19675569, 21455180, 21455181, 14695475, 16267042, 16189514]; Ubc [BioGRID, DIP, HINT, InnateDB, IntAct, Lit-BM-17, SPIKE; PMID 21153314, 21622647, 25736757, 25736758, 27669734, 28939760, 32726587, 17101977, 19675569, 21455180, 21455181, 14743216, 16603398, 16874300, 17363905, 17702576, 18212736, 19033441, 19185524, 19285159, 19303852, 19373254, 19422324, 19763089, 21113135, 21212807, 21862579, 22099304, 22605335, 23746843, 23986494, 25296760, 25409927, 26740240, 28190767, 28319114, 29111346, 32019898, 32410369, 35851409, 36720498, 21803029, 21811235, 23807287]; Usp7 [BioGRID, InnateDB; PMID 24832601, 18952891]; Wdr5 [InnateDB, Lit-BM-17; PMID 20098747]; Zfand5 [HPRD, NetPath, SPIKE; PMID 14754897, 16189514]